MapMan bin: Carbohydrate metabolism > oxidative pentose phosphate pathway > non-oxidative phase > transketolase
Species: Oryza brachyantha
Database: MapMan bin assignment (PLAZA 5.0)
Identifier: 3.9.2.3
Parent bin: Carbohydrate metabolism > oxidative pentose phosphate pathway > non-oxidative phase

Genes assigned to this bin (2):
- LOC102708724 (transketolase, chloroplastic)
- LOC102710968 (transketolase, chloroplastic-like)
